Aminosugar metabolism in Lactobacillus rapi DSM 19907 JCM 15042
Subsystem of AGORA2 Lactobacillus rapi DSM 19907 JCM 15042, a genome-scale metabolic model of Lactobacillus rapi DSM 19907 JCM 15042, version 2.01. It holds 8 reactions and 10 genes.
Reactions are grouped by the subsystem they have in other AGORA2 strains.

1. Hexosaminidase (AHEXASE3), EC 3.2.1.52
   N,N-diacetylchitobiose + H2O <=> 2 N-acetyl-D-glucosamine  (cytoplasm)
   Genes: FD12_RS01535 or FD12_RS04040
   MetaNetX MNXR5635

2. Glutamine-Fructose-6-Phosphate Transaminase (GF6PTA), EC 2.6.1.16
   D-Fructose 6-phosphate + L-glutamine => D-Glucosamine 6-phosphate + L-glutamate  (cytoplasm)
   Genes: FD12_RS00500
   MetaNetX MNXR100107

3. UDP-N-Acetylglucosamine Diphosphorylase (UAGDP), EC 2.7.7.23
   N-Acetyl-D-glucosamine 1-phosphate + H+ + UTP => Diphosphate + UDP-N-acetyl-alpha-D-glucosamine(2-)  (cytoplasm)
   Genes: FD12_RS03070 and FD12_RS03070
   MetaNetX MNXR105033

4. UDP-N-acetylglucosamine 2-epimerase (UAG2E), EC 5.1.3.14
   UDP-N-acetyl-alpha-D-glucosamine(2-) <=> UDP-N-acetyl-D-mannosamine  (cytoplasm)
   Genes: FD12_RS05860
   MetaNetX MNXR55976

5. beta-1,4-N-acetylmannosaminyltransferase (UACMAMAT), EC 2.4.1.187
   UDP-N-acetyl-D-mannosamine + Undecaprenyl diphospho N-acetyl-glucosamine <=> N-Acetyl-beta-D-mannosaminyl-1,4-N-acetyl-D- glucosaminyldiphosphoundecaprenol + H+ + UDP  (cytoplasm)
   Genes: FD12_RS04330
   MetaNetX MNXR71097

6. UDP-N-acetyl-D-glucosamine 2-epimerase (Hydrolysis) (UAG2EMA), EC 3.2.1.183, 5.1.3.14, 5.1.3.7
   H2O + UDP-N-acetyl-alpha-D-glucosamine(2-) <=> N-acetyl-D-mannosamine + H+ + UDP  (cytoplasm)
   Genes: FD12_RS05860
   KEGG R00414; MetaNetX MNXR105025

7. UDP-N-Acetylglucosamine 4-Epimerase (UAG4E), EC 5.1.3.7
   UDP-N-acetyl-alpha-D-glucosamine(2-) <=> UDP-N-acetyl-D-galactosamine(2-)  (cytoplasm)
   Genes: FD12_RS00030 or FD12_RS00925
   MetaNetX MNXR55978

8. UDP-N-acetylglucosamine 1-carboxyvinyltransferase (EC 2.5.1.7) (UAGCVT_r)
   Phosphoenolpyruvate + UDP-N-acetyl-alpha-D-glucosamine(2-) <=> phosphate + UDP-N-acetyl-3-O-(1-carboxyvinyl)-D-glucosamine  (cytoplasm)
   Genes: FD12_RS10125 or FD12_RS03115
   MetaNetX MNXR55980

Genes: FD12_RS01535, FD12_RS04040, FD12_RS00500, FD12_RS04330, FD12_RS05860, FD12_RS00030, FD12_RS00925, FD12_RS10125, FD12_RS03115, FD12_RS03070